A KEGG organism pathway
Organism: Actinobacillus porcitonsillarum (Prokaryotes > Bacteria > other Gammaproteobacteria > Actinobacillus)
The steps and any description are KEGG's general ones. This genome's genes are matched to them by orthology.

[Interactions and regulation (reference wiring, genes placed by orthology)]
Maltose activates DDU33_04195 [malE].
D-Ribose activates DDU33_03480 [rbsB]/DDU33_03240 [rbsB].
D-Galactose activates DDU33_00235 [mglB]/DDU33_09610 [mglB].
Dipeptide activates DDU33_05140 [dppA]/DDU33_05320 [dppA]/DDU33_05330 [dppA].

[Genes]
DDU33_04195: maltose/maltodextrin ABC transporter substrate-binding protein MalE [K10108]
DDU33_03480: LacI family transcriptional regulator [K10439]
DDU33_03240: ribose ABC transporter substrate-binding protein RbsB [K10439]
DDU33_00235: galactose/glucose ABC transporter substrate-binding protein MglB [K10540]
DDU33_09610: galactose/glucose ABC transporter substrate-binding protein MglB [K10540]
DDU33_05140: ABC transporter substrate-binding protein [K12368]
DDU33_05320: ABC transporter substrate-binding protein [K12368]
DDU33_05330: ABC transporter substrate-binding protein [K12368]

The pathway described above: Bacterial chemotaxis - Actinobacillus porcitonsillarum
KEGG pathway apor02030
Class: Cellular Processes > Cell motility
